Organism: Geminicoccaceae bacterium SCSIO 64248, genome GCA_029814805.1 (Alphaproteobacteria); 6 of 18 orthologous groups of one pathway present.

- VirB4, Type IV secretion system ATPase VirB4 (COG3451): P4R82_24605 (WGF90977.1, 793 aa), P4R82_25080 (WGF91086.1, 754 aa)
- VirB9, Type IV secretion/DNA transfer system protein VirB9/TraO/TrbG/CagX (COG3504): P4R82_24630 (WGF90982.1, 344 aa), P4R82_25060 (WGF91082.1, 345 aa)
- VirB10, Type IV secretion/DNA transfer system protein VirB10/TraF (COG2948): P4R82_24635 (WGF90983.1, 336 aa), P4R82_25055 (WGF91081.1, 336 aa)
- VirD4, Type IV secretion/DNA transfer system ATPase VirD4/TraG/TraD (COG3505): P4R82_24655 (WGF90987.1, 570 aa), P4R82_25030 (WGF91076.1, 566 aa), P4R82_25035 (WGF91077.1, 423 aa)
- TraF, Type IV secretion/DNA transfer system protease TraF (COG4959): P4R82_24645 (WGF90985.1, 159 aa), P4R82_25045 (WGF91079.1, 144 aa)
- TrbF, Type IV secretion/DNA transfer system protein TrbF, VirB8/TrbF family (COG3701): P4R82_24625 (WGF90981.1, 218 aa), P4R82_25065 (WGF91083.1, 218 aa)
Not found in this genome: VirB1 (COG6031), VirB2 (COG3838), VirB3 (COG3702), VirB5 (COG6032), VirB6 (COG3704), VirB7 (COG6033), VirB8 (COG3736), VirB11 (COG0630), VirD2 (COG3843), VirJ (COG3946), TrbD (COG5268), TrbL (COG3846)

Pathway or system: Type IV secretion system.
